1307443.5 (emmamglass/ProbioticsAndWomensHealth): Propanoate metabolism
Organism: Fusobacterium hwasookii ChDC F206
9 reactions and 18 genes.
The model file names no subsystems; reactions are grouped by the subsystem or pathway that their identifiers have in BiGG, VMH, KEGG or MetaCyc, so a group may be only a fragment of its pathway.
Gene identifiers with a prefix, such as fhw:RN87_00345, appear to be sequence matches in KEGG and can belong to other species.

1. Acetoacetyl-CoA:acetate CoA-transferase, EC 2.8.3.-, 2.8.3.8
   Acetate + Acetoacetyl-CoA ⇌ Acetyl-CoA + Acetoacetate  (cytosol)
   Genes: fhw:RN87_00345 or fhw:RN87_00350

2. ATP:propanoate phosphotransferase, EC 2.7.2.1, 2.7.2.15
   Propionate + ATP ⇌ ADP + Propionyl phosphate  (cytosol)
   Genes: fhw:RN87_08930

3. PTAALT-RXN, EC 2.3.1.-, 2.3.1.222, 2.3.1.8
   Propionyl-CoA + Phosphate ⇌ Propionyl phosphate + CoA  (cytosol)
   Genes: rtg:NCTC13098_06494 or fhw:RN87_00225 or fhw:RN87_08940

4. 2-Hydroxybutyrate:NAD+ oxidoreductase, EC 1.1.1.27
   2-Hydroxybutyrate + NAD ⇌ NADH + H+ + 2-Oxobutyrate  (cytosol)
   Genes: fhw:RN87_08600

5. 2-Oxobutanoate formate lyase, EC 2.3.1.-, 2.3.1.54
   CoA + 2-Oxobutyrate ⇌ Formate + Propionyl-CoA  (cytosol)
   Genes: fhw:RN87_10850

6. Propane-1,2-Diol Hydro-Lyase, EC 4.2.1.28
   (2S)-propane-1,2-diol → Propanal + H2O  (cytosol)
   Genes: fhw:RN87_00190 or fhw:RN87_00200 or fhw:RN87_00195 or cck:Ccar_06055

7. Propane-1,3-diol:NAD+ 1-oxidoreductase, EC 1.1.1.1, 1.1.1.202
   NADH + H+ + Propanal ⇌ Optal + NAD  (cytosol)
   Genes: fne:FSDG_02021 or fpei:C4N17_07375 or yel:LC20_02023

8. Propane-1,2-diol:NAD+ oxidoreductase, EC 1.1.1.77
   1,2-Propanediol + NAD ⇌ L-Lactaldehyde + NADH + H+  (cytosol)
   Genes: fpd:CTM68_03905

9. Lactoyl-CoA hydro-lyase, EC 4.2.1.54
   Lactoyl-CoA ⇌ H2O + Acrylyl-CoA  (cytosol)
   Genes: cbn:CbC4_1682 or meg:DKB62_04095